L-ascorbate biosynthesis IV (animals, D-glucuronate pathway) in Saccharina japonica
Subsystem of sjapgem S.japonica carotenoid curated, a genome-scale metabolic model of Saccharina japonica. It holds 3 reactions and 6 genes.

1. L-glucuronate reductase
   aldehydo-D-glucuronate + NADPH + H+ -> L-gulonate + NADP+  (cytosol)
   Genes: SJ05644

2. L-gulonolactone oxidase
   oxygen + L-gulono-1,4-lactone -> L-xylo-hex-3-ulono-1,4-lactone + hydrogen peroxide  (cytosol)
   Genes: (SJ03315) or (SJ03311)

3. gluconolactonase
   H2O + L-gulono-1,4-lactone -> L-gulonate + H+  (cytosol)
   Genes: (SJ05433) or (SJ19511) or (SJ05432)

Genes: SJ05644, SJ03315, SJ03311, SJ05433, SJ19511, SJ05432